Organism: Coprobacter secundus subsp. similis. Proteins placed by automatic annotation (unreviewed entries).

Sub-pathway: CoA from (R)-pantothenate
Step 1 of 5: pantothenate kinase (EC 2.7.1.33). Genes: coaX (Cop2CBH44_13160, A0A7G1HVA2)
  (R)-pantothenate + ATP = (R)-4'-phosphopantothenate + ADP + H(+) [RHEA:16373]
Step 3 of 5: phosphopantothenoylcysteine decarboxylase (EC 4.1.1.36); phosphopantothenate--cysteine ligase (CTP) (EC 6.3.2.5). Genes: coaBC (Cop2CBH44_14130, A0A7G1HU55)
  N-[(R)-4-phosphopantothenoyl]-L-cysteine + H(+) = (R)-4'-phosphopantetheine + CO2 [RHEA:16793]
  (R)-4'-phosphopantothenate + L-cysteine + CTP = N-[(R)-4-phosphopantothenoyl]-L-cysteine + CMP + diphosphate + H(+) [RHEA:19397]
Step 4 of 5: pantetheine-phosphate adenylyltransferase (EC 2.7.7.3). Genes: coaD (Cop2CBH44_23640, A0A7G1HZU2)
  (R)-4'-phosphopantetheine + ATP + H(+) = 3'-dephospho-CoA + diphosphate [RHEA:19801]
Step 5 of 5: dephospho-CoA kinase (EC 2.7.1.24). Genes: coaE (Cop2CBH44_08040, A0A7G1HVA5)
  3'-dephospho-CoA + ATP = ADP + CoA + H(+) [RHEA:18245]

Pathway: coenzyme A biosynthesis (cofactor biosynthesis) in Coprobacter secundus subsp. similis.
